EMBL GEMs Carboxydothermus pertinax Ug1: Methionine Metabolism
Organism: Carboxydothermus pertinax Ug1
13 reactions and 7 genes.
The model file names no subsystems; reactions are grouped by the subsystem or pathway that their identifiers have in BiGG, VMH, KEGG or MetaCyc, so a group may be only a fragment of its pathway.

- Acetyl-CoA + L-Homoserine ⇌ Coenzyme A + O Acetyl L homoserine in the cytosol. Homoserine O trans acetylase (EC 2.3.1.31), encoded by WP_075858768.1 or WP_077177147.1.
- Hydrogen sulfide + O Acetyl L homoserine → Acetate + H+ + L-Homocysteine in the cytosol. O acetylhomoserine  thiol  lyase (EC 2.5.1.49), encoded by WP_077177147.1.
- S-Adenosyl-L-homocysteine + H2O ⇌ Adenosine + L-Homocysteine in the cytosol. Adenosylhomocysteinase (EC 3.3.1.1), encoded by WP_088775906.1.
- 5-Methyltetrahydrofolate + L-Homocysteine → H+ + L-Methionine + 5,6,7,8-Tetrahydrofolate in the cytosol. Methionine synthase (EC 2.1.1.13), encoded by WP_075858970.1 or WP_075859366.1.
- ATP + H2O + L-Methionine → S-Adenosyl-L-methionine + Phosphate + Diphosphate in the cytosol. Methionine adenosyltransferase (EC 2.5.1.6), encoded by WP_075859301.1.
- S-Adenosyl-L-methionine + Cytosine ⇌ S-Adenosyl-L-homocysteine + H+ + 5-Methylcytosine in the cytosol. Cytosine 5 methyltransferase (EC 2.1.1.37), no gene assigned.
- H2O + L-Methionine → 2-Oxobutanoate + Ammonium + Methanethiol in the cytosol. Methionine g lyase (EC 4.4.1.11), encoded by WP_075860026.1.
- Hydrogen peroxide + L-Methionine → H2O + L-methionine-R-sulfoxide in the cytosol. Methionine oxidation 2 (spontaneous), spontaneous (no gene).
- L-methionine-R-sulfoxide + Reduced thioredoxin → H2O + L-Methionine + Oxidized thioredoxin in the cytosol. L-methionine-R-sulfoxide reductase (EC 1.8.4.14), no gene assigned.
- L-Homoserine + Succinyl-CoA → Coenzyme A + O-Succinyl-L-homoserine in the cytosol. Homoserine O-succinyltransferase (EC 2.3.1.46), no gene assigned.
- L-Cysteine + O-Succinyl-L-homoserine → L-Cystathionine + H+ + Succinate in the cytosol. O-succinylhomoserine lyase (L-cysteine) (EC 2.5.1.48), encoded by WP_077177147.1.
- L-Cystathionine + H2O → 2-Oxobutanoate + L-Cysteine + Ammonium in the cytosol. Cystathionine g lyase (EC 4.4.1.1), encoded by WP_075860026.1.
- Hydrogen sulfide + O-Succinyl-L-homoserine → H+ + L-Homocysteine + Succinate in the cytosol. O-succinylhomoserine lyase (H2S) (EC 2.5.1.48), encoded by WP_077177147.1.